N-acetylneuraminate degradation in Geobacillus thermopakistaniensis

Class: Amino-sugar metabolism. Proteins placed by automatic annotation (unreviewed entries).

Sub-pathway: D-fructose 6-phosphate from N-acetylneuraminate
Step 5 of 5: glucosamine-6-phosphate deaminase (EC 3.5.99.6). Genes: nagB (T260_07715, A0A7U9JBK8)
  alpha-D-glucosamine 6-phosphate + H2O = beta-D-fructose 6-phosphate + NH4(+) [RHEA:12172]
